Wighteone and luteone biosynthesis

Organism: Fraxinus excelsior (European ash)
Source: Plant Reactome R-FEX-1119472; GO: flavonoid phytoalexin biosynthetic process (GO:0009716)

Inferred computationally, by protein orthology, from the curated rice pathway; names of forms and residue numbers follow that pathway's proteins.

Part of: Secondary metabolism

Steps, following the curated links (steps without a link are placed after those that make their inputs):

(1) genistein+dimethylallyl-PP->lupiwighteone+diphosphate
Inputs: genistein + DMAPP
Outputs: lupiwighteone + PPi
Takes place in: cytosol
Where:
  DMAPP = prenyl diphosphate
Followed by: step 2, step 3

(2) genistein+dimethylallyl-PP->isowighteone+diphosphate
Inputs: genistein + DMAPP
Outputs: isowighteone + PPi
Takes place in: cytosol
Followed by: step 3

(3) genistein+dimethylallyl-PP->wighteone+diphosphate
Inputs: genistein + DMAPP
Outputs: wighteone + PPi
Takes place in: cytosol

(4) 2'-hydroxygenistein+dimethylallyl-PP->luteone+diphosphate
Inputs: 2'-hydroxygenistein + DMAPP
Outputs: luteone + PPi
Takes place in: cytosol

(5) 2'-hydroxygenistein+dimethylallyl-PP->phaseoluteone+diphosphate
Inputs: 2'-hydroxygenistein + DMAPP
Outputs: phaseoluteone + PPi
Takes place in: cytosol